Bacterial chemotaxis - Metabacillus sediminilitoris
KEGG pathway msem02030
Organism: Metabacillus sediminilitoris (Prokaryotes > Bacteria > Bacilli > Metabacillus)
Projected from a reference pathway through KEGG orthologs, so not all of it need apply to this organism.
Class: Cellular Processes > Cell motility

[Interactions and regulation (reference wiring, genes placed by orthology)]
  GMB29_02585 [cheA]/GMB29_14110 [cheA]/GMB29_17305 [cheA] activates GMB29_14265 [cheY]/GMB29_17355 [cheY], cheB and GMB29_16880 [cheV] by phosphorylation.
  cheB activates and inhibits GMB29_01540 [mcp] group (GMB29_01540 [mcp], GMB29_07160 [mcp], GMB29_08815 [mcp], GMB29_18450 [mcp], GMB29_19720 [mcp], GMB29_21450 [mcp], GMB29_23305 [mcp], GMB29_25630 [mcp]) by demethylation.
  GMB29_01540 [mcp] group activates the complex of GMB29_17300 [cheW]/GMB29_18865 [cheW] + GMB29_02585 [cheA]/GMB29_14110 [cheA]/GMB29_17305 [cheA].
  GMB29_14265 [cheY]/GMB29_17355 [cheY] acts indirectly on the complex of fliY + fliM + fliG.
  GMB29_14265 [cheY]/GMB29_17355 [cheY] dissociates from GMB29_17295 [cheC].
  GMB29_17295 [cheC] binds GMB29_17290 [cheD].
  GMB29_17290 [cheD] activates GMB29_01540 [mcp] group.
  The complex of fliY + fliM + fliG acts indirectly on the complex of motA + motB.
  GMB29_02590 [cheR]/GMB29_14105 [cheR]/GMB29_16560 [cheR] activates and inhibits GMB29_01540 [mcp] group by methylation.
  GMB29_16185 [cheX] inhibits GMB29_14265 [cheY]/GMB29_17355 [cheY] by dephosphorylation.
  fliY inhibits GMB29_14265 [cheY]/GMB29_17355 [cheY] by dephosphorylation.
  D-Ribose activates rbsB group (rbsB, GMB29_02600 [rbsB], GMB29_03010 [rbsB], GMB29_06115 [rbsB], GMB29_06410 [rbsB], GMB29_09270 [rbsB], GMB29_10555 [rbsB], GMB29_10655 [rbsB], GMB29_10720 [rbsB], GMB29_11105 [rbsB], GMB29_15345 [rbsB], GMB29_21825 [rbsB], GMB29_22500 [rbsB]).

[Genes]
  GMB29_01540: HAMP domain-containing protein [K03406]
  GMB29_07160: hypothetical protein [K03406]
  GMB29_08815: HAMP domain-containing protein [K03406]
  GMB29_18450: HAMP domain-containing protein [K03406]
  GMB29_19720: HAMP domain-containing protein [K03406]
  GMB29_21450: hypothetical protein [K03406]
  GMB29_23305: HAMP domain-containing protein [K03406]
  GMB29_25630: HAMP domain-containing protein [K03406]
  GMB29_02600: substrate-binding domain-containing protein [K10439]
  GMB29_03010: substrate-binding domain-containing protein [K10439]
  GMB29_06115: substrate-binding domain-containing protein [K10439]
  GMB29_06410: substrate-binding domain-containing protein [K10439]
  GMB29_09270: substrate-binding domain-containing protein [K10439]
  GMB29_10555: substrate-binding domain-containing protein [K10439]
  GMB29_10655: substrate-binding domain-containing protein [K10439]
  GMB29_10720: substrate-binding domain-containing protein [K10439]
  GMB29_11105: substrate-binding domain-containing protein [K10439]
  GMB29_15345: substrate-binding domain-containing protein [K10439]
  GMB29_21825: substrate-binding domain-containing protein [K10439]
  GMB29_22500: substrate-binding domain-containing protein [K10439]
  rbsB (GMB29_24395): ribose ABC transporter substrate-binding protein RbsB [K10439]
  GMB29_02585: response regulator [K03407; EC 2.7.13.3]
  GMB29_14110: response regulator [K03407; EC 2.7.13.3]
  GMB29_17305: chemotaxis protein CheA [K03407; EC 2.7.13.3]
  GMB29_17300: chemotaxis protein CheW [K03408]
  GMB29_18865: chemotaxis protein CheW [K03408]
  GMB29_14265: response regulator [K03413]
  GMB29_17355: response regulator [K03413]
  GMB29_17295: CheY-P-specific phosphatase CheC [K03410]
  GMB29_16185: chemotaxis protein CheX [K03409]
  cheB (GMB29_17310): chemotaxis-specific protein-glutamate methyltransferase CheB [K03412; EC 3.1.1.61, 3.5.1.44]
  GMB29_16880: response regulator [K03415]
  GMB29_17290: chemotaxis protein CheD [K03411; EC 3.5.1.44]
  GMB29_02590: protein-glutamate O-methyltransferase CheR [K00575; EC 2.1.1.80]
  GMB29_14105: protein-glutamate O-methyltransferase CheR [K00575; EC 2.1.1.80]
  GMB29_16560: chemotaxis protein CheR [K00575; EC 2.1.1.80]
  fliG (GMB29_17420): flagellar motor switch protein FliG [K02410]
  fliM (GMB29_17365): flagellar motor switch protein FliM [K02416]
  fliY (GMB29_17360): flagellar motor switch phosphatase FliY [K02417]
  motA (GMB29_14880): flagellar motor stator protein MotA [K02556]
  motB (GMB29_14885): flagellar motor protein MotB [K02557]
